One subsystem of Gut microbiome atlas model msp_1700, a genome-scale metabolic model of unclassified Erysipelatoclostridium (metagenomic species pangenome msp_1700): 12 reactions.
The model file names no subsystems; reactions are grouped by the subsystem or pathway that their identifiers have in BiGG, VMH, KEGG or MetaCyc, so a group may be only a fragment of its pathway.

1. 2-(2'-methylthio)ethylmalate hydroxymutase, EC 5.4.4.-
   2-(2'-Methylthio)ethylmalate <=> 3-(2'-Methylthio)ethylmalate  (cytosol)

2. 3-(2'-methylthio)ethylmalate oxidoreductase (decarboxylating), EC 1.1.1.-
   3-(2'-Methylthio)ethylmalate => CO2 + 2-Oxo-5-methylthiopentanoic acid  (cytosol)

3. 2-(3'-methylthio)hexylmalate hydroxymutase, EC 5.4.4.-
   2-(6'-Methylthio)hexylmalate <=> 3-(6'-Methylthio)hexylmalate  (cytosol)

4. 3-(6'-methylthio)hexylmalate oxidoreductase (decarboxylating), EC 1.1.1.-
   3-(6'-Methylthio)hexylmalate => CO2 + 9-Methylthio-2-nonanoic acid  (cytosol)

5. 2-(3'-methylthio)butylmalate hydroxymutase, EC 5.4.4.-
   2-(4'-Methylthio)butylmalate <=> 3-(4'-Methylthio)butylmalate  (cytosol)

6. 3-(4'-methylthio)butylmalate oxidoreductase (decarboxylating), EC 1.1.1.-
   3-(4'-Methylthio)butylmalate => CO2 + 2-Oxo-7-methylthioheptanoic acid  (cytosol)

7. 2-(3'-methylthio)heptylmalate hydroxymutase, EC 5.4.4.-
   2-(7'-Methylthio)heptylmalate <=> 3-(7'-Methylthio)heptylmalate  (cytosol)

8. 3-(7'-methylthio)heptylmalate oxidoreductase (decarboxylating), EC 1.1.1.-
   3-(7'-Methylthio)heptylmalate => CO2 + 10-Methylthio-2-decanoic acid  (cytosol)

9. 2-(3'-methylthio)propylmalate hydroxymutase, EC 5.4.4.-
   2-(3'-Methylthio)propylmalate <=> 3-(3'-Methylthio)propylmalate  (cytosol)

10. 3-(3'-methylthio)propylmalate oxidoreductase (decarboxylating), EC 1.1.1.-
   3-(3'-Methylthio)propylmalate => CO2 + 2-Oxo-6-methylthiohexanoic acid  (cytosol)

11. 2-(3'-methylthio)pentylmalate hydroxymutase, EC 5.4.4.-
   2-(5'-Methylthio)pentylmalate <=> 3-(5'-Methylthio)pentylmalate  (cytosol)

12. 3-(5'-methylthio)pentylmalate oxidoreductase (decarboxylating), EC 1.1.1.-
   3-(5'-Methylthio)pentylmalate => CO2 + 8-Methylthio-2-octanoic acid  (cytosol)

Subsystem: Glucosinolate biosynthesis